# Oxidative phosphorylation - Polymorphobacter sp. PAMC 29334
KEGG pathway poq00190
Organism: Polymorphobacter sp. PAMC 29334 (Prokaryotes > Bacteria > Alphaproteobacteria > Polymorphobacter)
Projected from a reference pathway through KEGG orthologs, so not all of it need apply to this organism.
Only part of this genome's gene assignments is listed here.
Class: Metabolism > Energy metabolism

Reactions
Succinate + Quinone => Fumarate + Hydroquinone. Quinone + Succinate <=> Hydroquinone + Fumarate (R02164, EC 1.3.5.1). Catalysed by succinate dehydrogenase flavoprotein subunit: sdhA (KZX46_06540), sdhA (KZX46_17240); succinate dehydrogenase iron-sulfur subunit: KZX46_06545, KZX46_17225; succinate dehydrogenase cytochrome b subunit: sdhC (KZX46_06530), sdhC (KZX46_17250); succinate dehydrogenase membrane anchor subunit: sdhD (KZX46_06535), sdhD (KZX46_17245).
Ubiquinone + NADH + H+ => Ubiquinol + NAD+. Ubiquinone + NADH + H+ + 4 H+ <=> Ubiquinol + NAD+ + 4 H+ (R11945, EC 7.1.1.2). Catalysed by NADH-quinone oxidoreductase subunit A: ndhC (KZX46_14465); NADH-quinone oxidoreductase subunit E: nuoE (KZX46_14490); NADH-quinone oxidoreductase subunit F: nuoF (KZX46_14500); NADH-quinone oxidoreductase subunit G: nuoG (KZX46_14510); NADH-quinone oxidoreductase subunit H: nuoH (KZX46_14515); NADH-quinone oxidoreductase subunit I: nuoI (KZX46_14525); NADH-quinone oxidoreductase subunit K: nuoK (KZX46_14535); NADH-quinone oxidoreductase subunit L: nuoL (KZX46_14540); NADH-quinone oxidoreductase subunit N: nuoN (KZX46_14550).

Other genes on the map
petA (KZX46_08860): ubiquinol-cytochrome c reductase iron-sulfur subunit [K00411; EC 7.1.1.8]
KZX46_08855: cytochrome b N-terminal domain-containing protein [K00412]
KZX46_08850: cytochrome c1 [K00413]
cydB (KZX46_16630): cytochrome bd ubiquinol oxidase subunit II [K00426; EC 7.1.1.7]
KZX46_16160: RNA degradosome polyphosphate kinase [K00937; EC 2.7.4.1]
ppa (KZX46_09340): inorganic pyrophosphatase [K01507; EC 3.6.1.1]
KZX46_01655: F0F1 ATP synthase subunit C [K02110]
atpD (KZX46_01680): F-type H+/Na+-transporting ATPase subunit beta [K02112; EC 7.1.2.2, 7.2.2.1]
atpD (KZX46_08120): F-type H+/Na+-transporting ATPase subunit beta [K02112; EC 7.1.2.2, 7.2.2.1]
ctaD (KZX46_19170): cytochrome c oxidase subunit I [K02274; EC 7.1.1.9]
coxB (KZX46_19175): cytochrome c oxidase subunit II [K02275; EC 7.1.1.9]
cyoA (KZX46_05420): cytochrome o ubiquinol oxidase subunit II [K02297; EC 7.1.1.3]
cyoB (KZX46_05415): cytochrome o ubiquinol oxidase subunit I [K02298; EC 7.1.1.3]
cyoD (KZX46_05405): cytochrome o ubiquinol oxidase subunit IV [K02300]
KZX46_18560: cytochrome c family protein [K08738]

Modules complete in this genome
NADH:quinone oxidoreductase, prokaryotes (M00144)
Succinate dehydrogenase, prokaryotes (M00149)
Cytochrome bc1 complex respiratory unit (M00151)
Cytochrome c oxidase, prokaryotes (M00155)
F-type ATPase, prokaryotes and chloroplasts (M00157)
